Protoheme biosynthesis in Rubricella aquisinus

Class: Porphyrin-containing compound metabolism. Proteins placed by automatic annotation (unreviewed entries).

Sub-pathway: protoheme from protoporphyrin-IX
Step 1 of 1: protoporphyrin ferrochelatase (EC 4.98.1.1); coproporphyrin ferrochelatase (EC 4.99.1.9). Genes: hemH (FHS89_000029, A0A840WHS9)
  heme b + 2 H(+) = protoporphyrin IX + Fe(2+) [RHEA:22584]
  Fe-coproporphyrin III + 2 H(+) = coproporphyrin III + Fe(2+) [RHEA:49572]
